Organism: Candidatus Nitrosocaldus islandicus, genome GCF_002906215.1 (Nitrososphaerota); 8 of 18 orthologous groups of one pathway present.

- Pgi, Glucose-6-phosphate isomerase (COG0166; EC 5.3.1.9): CRG89_RS02280 (WP_158648666.1, 333 aa)
- RbsK, 6-phosphofructokinase, ribokinase family (COG0524; EC 2.7.1.11): CRG89_RS01840 (WP_245859264.1, 328 aa), CRG89_RS03560 (WP_148695218.1, 322 aa), CRG89_RS08505 (WP_103287815.1, 344 aa)
- FbaB, Fructose bisphosphate aldolase, class IA (COG1830; EC 4.1.2.13): CRG89_RS03895 (WP_197706572.1, 269 aa), CRG89_RS07130 (WP_103287582.1, 261 aa)
- TpiA, Triosephosphate isomerase (COG0149; EC 5.3.1.1): CRG89_RS05255 (WP_103287259.1, 229 aa)
- GapA, Glyceraldehyde-3-phosphate dehydrogenase (COG0057; EC 1.2.1.12): CRG89_RS02115 (WP_103286718.1, 348 aa)
- Pgk, 3-phosphoglycerate kinase (COG0126; EC 2.7.2.3): CRG89_RS08115 (WP_103287748.1, 403 aa)
- ApgM, Phosphoglycerate mutase, BPG-independent, archaeal type (COG3635; EC 5.4.2.12): CRG89_RS03420 (WP_217349420.1, 460 aa)
- Eno, Enolase (COG0148; EC 4.2.1.11): CRG89_RS02055 (WP_103286708.1, 416 aa)
Not found in this genome: Glk (COG0837), Hxk (COG5026), OxdD (COG2140), PfkA (COG0205), Pfk2 (COG4809), Fba (COG0191), Fba1 (COG3588), GpmA (COG0588), GpmI (COG0696), PykF (COG0469)

Pathway or system: Glycolysis.
